(R)-pantothenate biosynthesis in Desulfobacula phenolica

Class: Cofactor biosynthesis. Proteins placed by automatic annotation (unreviewed entries).

Sub-pathway: (R)-pantoate from 3-methyl-2-oxobutanoate
Step 1 of 2: 3-methyl-2-oxobutanoate hydroxymethyltransferase (EC 2.1.2.11). Genes: panB (SAMN04487931_11843, A0A1H2K0J1), panB (SAMN04487931_1482, A0A1H2KHM1)
  (6R)-5,10-methylene-5,6,7,8-tetrahydrofolate + 3-methyl-2-oxobutanoate + H2O = 2-dehydropantoate + (6S)-5,6,7,8-tetrahydrofolate [RHEA:11824]

Sub-pathway: (R)-pantothenate from (R)-pantoate and beta-alanine
Step 1 of 1: pantoate--beta-alanine ligase (AMP-forming) (EC 6.3.2.1). Genes: panC (SAMN04487931_11828, A0A1H2K013)
  (R)-pantoate + beta-alanine + ATP = (R)-pantothenate + AMP + diphosphate + H(+) [RHEA:10912]
